Pantothenate and CoA biosynthesis - Erythrobacter neustonensis
KEGG pathway pns00770
Organism: Erythrobacter neustonensis (Prokaryotes > Bacteria > Alphaproteobacteria > Erythrobacter)
The steps and any description are KEGG's general ones. This genome's genes are matched to them by orthology.
Class: Metabolism > Metabolism of cofactors and vitamins

[Coenzyme A biosynthesis, pantothenate => CoA (module M00120, complete in this genome)]
(1) Pantothenate => D-4'-Phosphopantothenate. ATP + Pantothenate <=> ADP + D-4'-Phosphopantothenate (R03018, EC 2.7.1.33). Catalysed by type III pantothenate kinase: A9D12_12600.
(2) D-4'-Phosphopantothenate => (R)-4'-Phosphopantothenoyl-L-cysteine. CTP + D-4'-Phosphopantothenate + L-Cysteine <=> CMP + Diphosphate + (R)-4'-Phosphopantothenoyl-L-cysteine (R04231, EC 6.3.2.5). Catalysed by phosphopantothenoylcysteine decarboxylase / phosphopantothenate---cysteine ligase: A9D12_02415.
(3) (R)-4'-Phosphopantothenoyl-L-cysteine => Pantetheine 4'-phosphate. (R)-4'-Phosphopantothenoyl-L-cysteine <=> Pantetheine 4'-phosphate + CO2 (R03269, EC 4.1.1.36). Catalysed by phosphopantothenoylcysteine decarboxylase / phosphopantothenate---cysteine ligase: A9D12_02415.
(4) Pantetheine 4'-phosphate <=> Dephospho-CoA. ATP + Pantetheine 4'-phosphate <=> Diphosphate + Dephospho-CoA (R03035, EC 2.7.7.3). Catalysed by pantetheine-phosphate adenylyltransferase: A9D12_11735.
(5) Dephospho-CoA => CoA. ATP + Dephospho-CoA <=> ADP + CoA (R00130, EC 2.7.1.24). Catalysed by dephospho-CoA kinase: A9D12_04545.

[Pantothenate biosynthesis, valine/L-aspartate => pantothenate (module M00119, partly present)]
(1) L-Valine <=> 3-Methyl-2-oxobutanoic acid. L-Valine + 2-Oxoglutarate <=> 3-Methyl-2-oxobutanoic acid + L-Glutamate (R01214, EC 2.6.1.42). Catalysed by branched-chain amino acid aminotransferase: A9D12_14005.
(2) 3-Methyl-2-oxobutanoic acid => 2-Dehydropantoate. 5,10-Methylenetetrahydrofolate + 3-Methyl-2-oxobutanoic acid + H2O <=> Tetrahydrofolate + 2-Dehydropantoate (R01226, EC 2.1.2.11). Catalysed by 3-methyl-2-oxobutanoate hydroxymethyltransferase: A9D12_11540.
(3) 2-Dehydropantoate <=> (R)-Pantoate. Reaction R02472. No gene is listed for this step.
(4) New starting compound: L-Aspartate => beta-Alanine. Reaction R00489. No gene is listed for this step.
(5) (R)-Pantoate + beta-Alanine => Pantothenate. ATP + (R)-Pantoate + beta-Alanine <=> AMP + Diphosphate + Pantothenate (R02473, EC 6.3.2.1). Catalysed by pantoate--beta-alanine ligase: A9D12_03270.

[Further reactions]
- Pantetheine 4'-phosphate <=> Dephospho-CoA. Dephospho-CoA + H2O <=> Pantetheine 4'-phosphate + AMP (R03036, EC 3.6.1.9). Catalysed by nucleoside triphosphate diphosphatase: A9D12_12325.
- CoA + Apo-[acyl-carrier protein] => Acyl-carrier protein + Adenosine 3',5'-bisphosphate. CoA + Apo-[acyl-carrier protein] <=> Adenosine 3',5'-bisphosphate + Acyl-carrier protein (R01625, EC 2.7.8.7). Catalysed by holo-[acyl-carrier protein] synthase: A9D12_09750.
- Pyruvate => (S)-2-Acetolactate. (S)-2-Acetolactate + CO2 <=> 2 Pyruvate (R00226, EC 2.2.1.6). Catalysed by acetolactate synthase I/II/III large subunit: A9D12_10660, A9D12_11685; acetolactate synthase I/III small subunit: A9D12_11680.
- (S)-2-Acetolactate => (R)-2,3-Dihydroxy-3-methylbutanoate. (R)-2,3-Dihydroxy-3-methylbutanoate + NADP+ <=> (S)-2-Acetolactate + NADPH + H+ (R04439, EC 1.1.1.86). Catalysed by ketol-acid reductoisomerase: A9D12_11675.
- (R)-2,3-Dihydroxy-3-methylbutanoate => 3-Methyl-2-oxobutanoic acid. (R)-2,3-Dihydroxy-3-methylbutanoate <=> 3-Methyl-2-oxobutanoic acid + H2O (R04441, EC 4.2.1.9). Catalysed by dihydroxy-acid dehydratase: A9D12_12870.
- Pantetheine => Pantetheine 4'-phosphate. ATP + Pantetheine <=> ADP + Pantetheine 4'-phosphate (R02971, EC 2.7.1.33). Catalysed by type III pantothenate kinase: A9D12_12600.
- N-((R)-Pantothenoyl)-L-cysteine => (R)-4'-Phosphopantothenoyl-L-cysteine. ATP + N-((R)-Pantothenoyl)-L-cysteine <=> ADP + (R)-4'-Phosphopantothenoyl-L-cysteine (R04391, EC 2.7.1.33). Catalysed by type III pantothenate kinase: A9D12_12600.

[Modules complete in this genome]
- Valine/isoleucine biosynthesis, pyruvate => valine / 2-oxobutanoate => isoleucine (M00019)
- Coenzyme A biosynthesis, pantothenate => CoA (M00120)
